Gap junction trafficking and regulation

Organism: Danio rerio
Source: Reactome R-DRE-157858

Inferred computationally, by protein orthology, from the curated human pathway; names of forms and residue numbers follow that pathway's proteins.

References, PMID: 15033577, 8522583, 8665925, 9861669, 11737941, 15094346, 15033576, 11146276, 17108328

Parent pathway: Membrane Trafficking
Sub-pathways:
- Regulation of gap junction activity
- Gap junction trafficking

Participating genes (sub-pathways included) (9): ap2m1a, ap2m1b, clta, cltb, dab2, gja1b, gjb1a, gjb8, src